D-alanine biosynthesis in Prochlorococcus marinus str. MIT 9301

Class: Amino-acid biosynthesis. Proteins placed by automatic annotation (unreviewed entries).

Sub-pathway: D-alanine from L-alanine
Step 1 of 1: alanine racemase (EC 5.1.1.1). Genes: alr (P9301_17191, A3PF17)
  L-alanine = D-alanine [RHEA:20249]
